# Coenzyme metabolism > iron-sulfur cluster assembly machinery > mitochondrial ISC system > export machinery

Organism: Arabidopsis thaliana
Source: MapMan bin assignment (PLAZA 5.0)

Coenzyme metabolism > iron-sulfur cluster assembly machinery > mitochondrial ISC system > export machinery > transport protein (ATM) (3):
- ABCB23 (ABC transporter of the mitochondrion 1)
- ABCB24 (ABC transporter of the mitochondrion 2)
- ABCB25 (ABC transporter of the mitochondrion 3)

Coenzyme metabolism > iron-sulfur cluster assembly machinery > mitochondrial ISC system > export machinery > sulfhydryl oxidase (ERV1) (1):
Erv1

Identifier: 7.11.2.3
Parent bin: Coenzyme metabolism > iron-sulfur cluster assembly machinery > mitochondrial ISC system
Child terms with annotated genes: Coenzyme metabolism > iron-sulfur cluster assembly machinery > mitochondrial ISC system > export machinery > transport protein (ATM) (3); Coenzyme metabolism > iron-sulfur cluster assembly machinery > mitochondrial ISC system > export machinery > sulfhydryl oxidase (ERV1) (1)
